L-serine biosynthesis in Sphingomonas koreensis

Class: Amino-acid biosynthesis. Proteins placed by automatic annotation (unreviewed entries).

Sub-pathway: L-serine from 3-phospho-D-glycerate
Step 1 of 3: phosphoglycerate dehydrogenase (EC 1.1.1.95); 2-oxoglutarate reductase (EC 1.1.1.399). Genes: BRX40_03995 (A0A1L6J722)
  (2R)-3-phosphoglycerate + NAD(+) = 3-phosphooxypyruvate + NADH + H(+) [RHEA:12641]
  (R)-2-hydroxyglutarate + NAD(+) = 2-oxoglutarate + NADH + H(+) [RHEA:49612]
Step 2 of 3: phosphoserine transaminase (EC 2.6.1.52). Genes: BRX40_04000 (A0A1L6J831)
  O-phospho-L-serine + 2-oxoglutarate = 3-phosphooxypyruvate + L-glutamate [RHEA:14329]
Step 3 of 3: phosphoserine phosphatase (EC 3.1.3.3). Genes: BRX40_13470 (A0A1L6JBI3)
  O-phospho-L-serine + H2O = L-serine + phosphate [RHEA:21208]
  O-phospho-D-serine + H2O = D-serine + phosphate [RHEA:24873]
